A KEGG organism pathway
Organism: Streptomyces flavofungini (Prokaryotes > Bacteria > Actinomycetota > Streptomyces)
Genes are placed on KEGG's reference pathway by orthology. The organism may not use every step.

[Genes]
* QUY26_23160: 5-formyltetrahydrofolate cyclo-ligase [K01934; EC 6.3.3.2]
* QUY26_00870: dihydrofolate reductase [K00287; EC 1.5.1.3]
* glyA (QUY26_11155): serine hydroxymethyltransferase [K00600; EC 2.1.2.1]
* glyA (QUY26_11920): serine hydroxymethyltransferase [K00600; EC 2.1.2.1]
* glyA (QUY26_14635): serine hydroxymethyltransferase [K00600; EC 2.1.2.1]
* QUY26_00865: thymidylate synthase [K00560; EC 2.1.1.45]
* mmuM (QUY26_01855): homocysteine S-methyltransferase [K00547; EC 2.1.1.10]
* metH (QUY26_32460): methionine synthase [K00548; EC 2.1.1.13]

The pathway described above: Folate transport and metabolism - Streptomyces flavofungini
KEGG pathway sfp04981
Class: Organismal Systems > Digestive system
